Organism: Aliivibrio wodanis. Proteins placed by automatic annotation (unreviewed entries).

Sub-pathway: 7,8-diaminononanoate from 8-amino-7-oxononanoate (SAM route)
Step 1 of 1: adenosylmethionine--8-amino-7-oxononanoate transaminase (EC 2.6.1.62). Genes: bioA (AWOD_II_0839, A0A090ID39)
  (8S)-8-amino-7-oxononanoate + S-adenosyl-L-methionine = S-adenosyl-4-methylsulfanyl-2-oxobutanoate + (7R,8S)-7,8-diammoniononanoate [RHEA:16861]

Sub-pathway: biotin from 7,8-diaminononanoate
Step 1 of 2: dethiobiotin synthase (EC 6.3.3.3). Genes: bioD (AWOD_II_0835, A0A090I6Z0)
  (7R,8S)-7,8-diammoniononanoate + CO2 + ATP = (4R,5S)-dethiobiotin + ADP + phosphate + 3 H(+) [RHEA:15805]
Step 2 of 2: biotin synthase (EC 2.8.1.6). Genes: bioB (AWOD_II_0838, A0A090K197)
  (4R,5S)-dethiobiotin + (sulfur carrier)-SH + 2 reduced [2Fe-2S]-[ferredoxin] + 2 S-adenosyl-L-methionine = (sulfur carrier)-H + biotin + 2 5'-deoxyadenosine + 2 L-methionine + 2 oxidized [2Fe-2S]-[ferredoxin] [RHEA:22060]

Not placed at a step:
Member: malonyl-[acyl-carrier protein] O-methyltransferase (EC 2.1.1.197). Genes: bioC (AWOD_II_0836, A0A090I7E0)
  malonyl-[ACP] + S-adenosyl-L-methionine = malonyl-[ACP] methyl ester + S-adenosyl-L-homocysteine [RHEA:17105]
Member: 8-amino-7-oxononanoate synthase (EC 2.3.1.47). Genes: bioF (AWOD_II_0837, A0A090IAL0)
  6-carboxyhexanoyl-[ACP] + L-alanine + H(+) = (8S)-8-amino-7-oxononanoate + holo-[ACP] + CO2 [RHEA:42288]
Member: pimeloyl-[acyl-carrier protein] methyl ester esterase (EC 3.1.1.85). Genes: bioH (AWOD_I_0116, A0A090KF33)
  6-carboxyhexanoyl-[ACP] methyl ester + H2O = 6-carboxyhexanoyl-[ACP] + methanol + H(+) [RHEA:42700]

Pathway: biotin biosynthesis (cofactor biosynthesis) in Aliivibrio wodanis.
